A KEGG organism pathway
Organism: Abyssibius alkaniclasticus (Prokaryotes > Bacteria > Alphaproteobacteria > Abyssibius)
Derived from the reference map by orthology, which does not show that the pathway is active here.
Only part of this genome's gene assignments is listed here.

Reactions
  UDP-N-acetyl-alpha-D-glucosamine => UDP-N-acetyl-3-(1-carboxyvinyl)-D-glucosamine. Phosphoenolpyruvate + UDP-N-acetyl-alpha-D-glucosamine <=> UDP-N-acetyl-3-(1-carboxyvinyl)-D-glucosamine + Orthophosphate (R00660, EC 2.5.1.7). Catalysed by UDP-N-acetylglucosamine 1-carboxyvinyltransferase: murA (LGT41_0014460).
  UDP-N-acetyl-3-(1-carboxyvinyl)-D-glucosamine => UDP-N-acetylmuramate. UDP-N-acetylmuramate + NAD+ <=> UDP-N-acetyl-3-(1-carboxyvinyl)-D-glucosamine + NADH + H+ (R03191, EC 1.3.1.98). Catalysed by UDP-N-acetylmuramate dehydrogenase: murB (LGT41_0008850).
  UDP-N-acetylmuramate => UDP-N-acetylmuramoyl-L-alanine. ATP + UDP-N-acetylmuramate + L-Alanine <=> ADP + Orthophosphate + UDP-N-acetylmuramoyl-L-alanine (R03193, EC 6.3.2.8). Catalysed by UDP-N-acetylmuramate--alanine ligase: murC (LGT41_0008835).
  UDP-N-acetylmuramoyl-L-alanine => UDP-N-acetylmuramoyl-L-alanyl-D-glutamate. ATP + UDP-N-acetylmuramoyl-L-alanine + D-Glutamate <=> ADP + Orthophosphate + UDP-N-acetylmuramoyl-L-alanyl-D-glutamate (R02783, EC 6.3.2.9). Catalysed by UDP-N-acetylmuramoylalanine--D-glutamate ligase: murD (LGT41_0008820).
  UDP-N-acetylmuramoyl-L-alanyl-gamma-D-glutamyl-L-lysine + D-Alanyl-D-alanine => UDPMurNAc(oyl-L-Ala-D-gamma-Glu-L-Lys-D-Ala-D-Ala). ATP + UDP-N-acetylmuramoyl-L-alanyl-gamma-D-glutamyl-L-lysine + D-Alanyl-D-alanine <=> ADP + Orthophosphate + UDPMurNAc(oyl-L-Ala-D-gamma-Glu-L-Lys-D-Ala-D-Ala) (R04573, EC 6.3.2.10). Catalysed by UDP-N-acetylmuramoyl-tripeptide--D-alanyl-D-alanine ligase: murF (LGT41_0008810).
  UDPMurNAc(oyl-L-Ala-D-gamma-Glu-L-Lys-D-Ala-D-Ala) + di-trans,poly-cis-Undecaprenyl phosphate => MurAc(oyl-L-Ala-D-gamma-Glu-L-Lys-D-Ala-D-Ala)-diphospho-undecaprenol. UDPMurNAc(oyl-L-Ala-D-gamma-Glu-L-Lys-D-Ala-D-Ala) + di-trans,poly-cis-Undecaprenyl phosphate <=> UMP + MurAc(oyl-L-Ala-D-gamma-Glu-L-Lys-D-Ala-D-Ala)-diphospho-undecaprenol (R05629, EC 2.7.8.13). Catalysed by phospho-N-acetylmuramoyl-pentapeptide-transferase: mraY (LGT41_0008815).
  UDP-N-acetylmuramoyl-L-alanyl-D-glutamate => UDP-N-acetylmuramoyl-L-alanyl-gamma-D-glutamyl-meso-2,6-diaminopimelate. ATP + UDP-N-acetylmuramoyl-L-alanyl-D-glutamate + meso-2,6-Diaminoheptanedioate <=> ADP + Orthophosphate + UDP-N-acetylmuramoyl-L-alanyl-gamma-D-glutamyl-meso-2,6-diaminopimelate (R02788, EC 6.3.2.13). Catalysed by UDP-N-acetylmuramoyl-L-alanyl-D-glutamate--2,6-diaminopimelate ligase: LGT41_0008805.
  UDP-N-acetylmuramoyl-L-alanyl-gamma-D-glutamyl-meso-2,6-diaminopimelate + D-Alanyl-D-alanine => UDP-N-acetylmuramoyl-L-alanyl-D-glutamyl-6-carboxy-L-lysyl-D-alanyl-D-alanine. ATP + UDP-N-acetylmuramoyl-L-alanyl-gamma-D-glutamyl-meso-2,6-diaminopimelate + D-Alanyl-D-alanine <=> ADP + Orthophosphate + UDP-N-acetylmuramoyl-L-alanyl-D-glutamyl-6-carboxy-L-lysyl-D-alanyl-D-alanine (R04617, EC 6.3.2.10). Catalysed by UDP-N-acetylmuramoyl-tripeptide--D-alanyl-D-alanine ligase: murF.
  UDP-N-acetylmuramoyl-L-alanyl-D-glutamyl-6-carboxy-L-lysyl-D-alanyl-D-alanine + di-trans,poly-cis-Undecaprenyl phosphate => Undecaprenyl-diphospho-N-acetylmuramoyl-L-alanyl-D-glutamyl-meso-2,6-diaminopimeloyl-D-alanyl-D-alanine. UDP-N-acetylmuramoyl-L-alanyl-D-glutamyl-6-carboxy-L-lysyl-D-alanyl-D-alanine + di-trans,poly-cis-Undecaprenyl phosphate <=> UMP + Undecaprenyl-diphospho-N-acetylmuramoyl-L-alanyl-D-glutamyl-meso-2,6-diaminopimeloyl-D-alanyl-D-alanine (R05630, EC 2.7.8.13). Catalysed by phospho-N-acetylmuramoyl-pentapeptide-transferase: mraY.
  UDP-N-acetyl-3-(1-carboxyvinyl)-D-glucosamine => UDP-N-acetylmuramate. UDP-N-acetylmuramate + NADP+ <=> UDP-N-acetyl-3-(1-carboxyvinyl)-D-glucosamine + NADPH + H+ (R03192, EC 1.3.1.98). Catalysed by UDP-N-acetylmuramate dehydrogenase: murB.
  trans,trans-Farnesyl diphosphate => di-trans,poly-cis-Undecaprenyl diphosphate. trans,trans-Farnesyl diphosphate + 8 Isopentenyl diphosphate <=> di-trans,poly-cis-Undecaprenyl diphosphate + 8 Diphosphate (R06447, EC 2.5.1.31). Catalysed by undecaprenyl diphosphate synthase: uppS (LGT41_0013050).
  di-trans,poly-cis-Undecaprenyl diphosphate => di-trans,poly-cis-Undecaprenyl phosphate. di-trans,poly-cis-Undecaprenyl diphosphate + H2O <=> di-trans,poly-cis-Undecaprenyl phosphate + Orthophosphate (R05627, EC 3.6.1.27). Catalysed by undecaprenyl-diphosphatase: LGT41_0003705.

Other genes on the map
  LGT41_0008800: penicillin-binding protein 2 [K03587; EC 3.4.16.4]
  LGT41_0008825: putative lipid II flippase FtsW [K03588; EC 2.4.99.28]
  mtgA (LGT41_0003725): peptidoglycan glycosyltransferase [K03814; EC 2.4.99.28]
  LGT41_0012795: PBP1A family penicillin-binding protein [K05366; EC 2.4.99.28, 3.4.16.4]
  pbpC (LGT41_0013890): penicillin-binding protein 1C [K05367; EC 2.4.99.28]
  mrdA (LGT41_0015345): penicillin-binding protein 2 [K05515; EC 3.4.16.4]
  rodA (LGT41_0015350): peptidoglycan glycosyltransferase [K05837; EC 2.4.99.28]
  LGT41_0006295: serine hydrolase [K07258; EC 3.4.16.4]
  LGT41_0010100: D-alanyl-D-alanine carboxypeptidase [K07258; EC 3.4.16.4]
  dacB (LGT41_0008000): serine-type D-Ala-D-Ala carboxypeptidase/endopeptidase (penicillin-binding protein 4) [K07259; EC 3.4.16.4, 3.4.21.-]

The pathway described above: Peptidoglycan biosynthesis - Abyssibius alkaniclasticus
KEGG pathway aalk00550
Class: Metabolism > Glycan biosynthesis and metabolism
